Pathway: Fatty acid biosynthesis - Thioalkalivibrio sp. K90mix
KEGG pathway tkm00061
Organism: Thioalkalivibrio sp. K90mix (Prokaryotes > Bacteria > other Gammaproteobacteria > Thioalkalivibrio)
The steps and any description are KEGG's general ones. This genome's genes are matched to them by orthology.
Class: Metabolism > Lipid metabolism

Fatty acid biosynthesis, elongation (module M00083, complete in this genome)
Step 1: Acetyl-[acyl-carrier protein] + Malonyl-[acyl-carrier protein] => Acetoacetyl-[acp]. Acetyl-[acyl-carrier protein] + Malonyl-[acyl-carrier protein] <=> Acetoacetyl-[acp] + CO2 + Acyl-carrier protein (R04355, EC 2.3.1.179, 2.3.1.41). Catalysed by 3-oxoacyl-[acyl-carrier-protein] synthase I: TK90_0475; 3-oxoacyl-[acyl-carrier-protein] synthase II: TK90_1257.
Step 2: Acetoacetyl-[acp] <=> (3R)-3-Hydroxybutanoyl-[acyl-carrier protein]. (3R)-3-Hydroxybutanoyl-[acyl-carrier protein] + NADP+ <=> Acetoacetyl-[acp] + NADPH + H+ (R04533, EC 1.1.1.100). Catalysed by 3-oxoacyl-[acyl-carrier protein] reductase: TK90_1259, TK90_0472.
Step 3: (3R)-3-Hydroxybutanoyl-[acyl-carrier protein] <=> But-2-enoyl-[acyl-carrier protein]. (3R)-3-Hydroxybutanoyl-[acyl-carrier protein] <=> But-2-enoyl-[acyl-carrier protein] + H2O (R04428, EC 4.2.1.59). Catalysed by 3-hydroxyacyl-[acyl-carrier protein] dehydratase / trans-2-decenoyl-[acyl-carrier protein] isomerase: TK90_0744; 3-hydroxyacyl-[acyl-carrier-protein] dehydratase: TK90_1486, TK90_0479.
Step 4: But-2-enoyl-[acyl-carrier protein] <=> Butyryl-[acp]. Butyryl-[acp] + NAD+ <=> But-2-enoyl-[acyl-carrier protein] + NADH + H+ (R04429, EC 1.3.1.9). Catalysed by enoyl-[acyl-carrier protein] reductase I: TK90_0598. Alternatively: Butyryl-[acp] + NADP+ <=> But-2-enoyl-[acyl-carrier protein] + NADPH + H+ (R04430, EC 1.3.1.10). Catalysed by enoyl-[acyl-carrier protein] reductase I: TK90_0598.
Step 5: Butyryl-[acp] + Malonyl-[acyl-carrier protein] => 3-Oxohexanoyl-[acp]. Butyryl-[acp] + Malonyl-[acyl-carrier protein] <=> 3-Oxohexanoyl-[acp] + CO2 + Acyl-carrier protein (R04952, EC 2.3.1.179, 2.3.1.41). Catalysed by 3-oxoacyl-[acyl-carrier-protein] synthase I: TK90_0475; 3-oxoacyl-[acyl-carrier-protein] synthase II: TK90_1257.
Step 6: 3-Oxohexanoyl-[acp] <=> (3R)-3-Hydroxyhexanoyl-[acyl-carrier protein]. (3R)-3-Hydroxyhexanoyl-[acyl-carrier protein] + NADP+ <=> 3-Oxohexanoyl-[acp] + NADPH + H+ (R04953, EC 1.1.1.100). Catalysed by 3-oxoacyl-[acyl-carrier protein] reductase: TK90_1259, TK90_0472.
Step 7: (3R)-3-Hydroxyhexanoyl-[acyl-carrier protein] <=> trans-Hex-2-enoyl-[acp]. (3R)-3-Hydroxyhexanoyl-[acyl-carrier protein] <=> trans-Hex-2-enoyl-[acp] + H2O (R04954, EC 4.2.1.59). Catalysed by 3-hydroxyacyl-[acyl-carrier protein] dehydratase / trans-2-decenoyl-[acyl-carrier protein] isomerase: TK90_0744; 3-hydroxyacyl-[acyl-carrier-protein] dehydratase: TK90_1486, TK90_0479.
Step 8: trans-Hex-2-enoyl-[acp] <=> Hexanoyl-[acp]. Hexanoyl-[acp] + NAD+ <=> trans-Hex-2-enoyl-[acp] + NADH + H+ (R04955, EC 1.3.1.9). Catalysed by enoyl-[acyl-carrier protein] reductase I: TK90_0598. Alternatively: Hexanoyl-[acp] + NADP+ <=> trans-Hex-2-enoyl-[acp] + NADPH + H+ (R04956, EC 1.3.1.10). Catalysed by enoyl-[acyl-carrier protein] reductase I: TK90_0598.
Step 9: Hexanoyl-[acp] + Malonyl-[acyl-carrier protein] => 3-Oxooctanoyl-[acp]. Hexanoyl-[acp] + Malonyl-[acyl-carrier protein] <=> 3-Oxooctanoyl-[acp] + CO2 + Acyl-carrier protein (R04957, EC 2.3.1.179, 2.3.1.41). Catalysed by 3-oxoacyl-[acyl-carrier-protein] synthase I: TK90_0475; 3-oxoacyl-[acyl-carrier-protein] synthase II: TK90_1257.
Step 10: 3-Oxooctanoyl-[acp] <=> (3R)-3-Hydroxyoctanoyl-[acyl-carrier protein]. (3R)-3-Hydroxyoctanoyl-[acyl-carrier protein] + NADP+ <=> 3-Oxooctanoyl-[acp] + NADPH + H+ (R04536, EC 1.1.1.100). Catalysed by 3-oxoacyl-[acyl-carrier protein] reductase: TK90_1259, TK90_0472.
Step 11: (3R)-3-Hydroxyoctanoyl-[acyl-carrier protein] <=> trans-Oct-2-enoyl-[acp]. (3R)-3-Hydroxyoctanoyl-[acyl-carrier protein] <=> trans-Oct-2-enoyl-[acp] + H2O (R04537, EC 4.2.1.59). Catalysed by 3-hydroxyacyl-[acyl-carrier protein] dehydratase / trans-2-decenoyl-[acyl-carrier protein] isomerase: TK90_0744; 3-hydroxyacyl-[acyl-carrier-protein] dehydratase: TK90_1486, TK90_0479.
Step 12: trans-Oct-2-enoyl-[acp] <=> Octanoyl-[acp]. Octanoyl-[acp] + NAD+ <=> trans-Oct-2-enoyl-[acp] + NADH + H+ (R04958, EC 1.3.1.9). Catalysed by enoyl-[acyl-carrier protein] reductase I: TK90_0598. Alternatively: Octanoyl-[acp] + NADP+ <=> trans-Oct-2-enoyl-[acp] + NADPH + H+ (R04959, EC 1.3.1.10). Catalysed by enoyl-[acyl-carrier protein] reductase I: TK90_0598.
Step 13: Octanoyl-[acp] + Malonyl-[acyl-carrier protein] => 3-Oxodecanoyl-[acp]. Octanoyl-[acp] + Malonyl-[acyl-carrier protein] <=> 3-Oxodecanoyl-[acp] + CO2 + Acyl-carrier protein (R04960, EC 2.3.1.179, 2.3.1.41). Catalysed by 3-oxoacyl-[acyl-carrier-protein] synthase I: TK90_0475; 3-oxoacyl-[acyl-carrier-protein] synthase II: TK90_1257.
Step 14: 3-Oxodecanoyl-[acp] <=> (3R)-3-Hydroxydecanoyl-[acyl-carrier protein]. (3R)-3-Hydroxydecanoyl-[acyl-carrier protein] + NADP+ <=> 3-Oxodecanoyl-[acp] + NADPH (R04534, EC 1.1.1.100). Catalysed by 3-oxoacyl-[acyl-carrier protein] reductase: TK90_1259, TK90_0472.
Step 15: (3R)-3-Hydroxydecanoyl-[acyl-carrier protein] <=> trans-Dec-2-enoyl-[acp]. (3R)-3-Hydroxydecanoyl-[acyl-carrier protein] <=> trans-Dec-2-enoyl-[acp] + H2O (R04535, EC 4.2.1.59). Catalysed by 3-hydroxyacyl-[acyl-carrier protein] dehydratase / trans-2-decenoyl-[acyl-carrier protein] isomerase: TK90_0744; 3-hydroxyacyl-[acyl-carrier-protein] dehydratase: TK90_1486, TK90_0479.
Step 16: trans-Dec-2-enoyl-[acp] <=> Decanoyl-[acp]. Decanoyl-[acp] + NAD+ <=> trans-Dec-2-enoyl-[acp] + NADH + H+ (R04961, EC 1.3.1.9). Catalysed by enoyl-[acyl-carrier protein] reductase I: TK90_0598. Alternatively: Decanoyl-[acp] + NADP+ <=> trans-Dec-2-enoyl-[acp] + NADPH + H+ (R04962, EC 1.3.1.10). Catalysed by enoyl-[acyl-carrier protein] reductase I: TK90_0598.
Step 17: Decanoyl-[acp] + Malonyl-[acyl-carrier protein] => 3-Oxododecanoyl-[acp]. Decanoyl-[acp] + Malonyl-[acyl-carrier protein] <=> 3-Oxododecanoyl-[acp] + CO2 + Acyl-carrier protein (R04963, EC 2.3.1.179, 2.3.1.41). Catalysed by 3-oxoacyl-[acyl-carrier-protein] synthase I: TK90_0475; 3-oxoacyl-[acyl-carrier-protein] synthase II: TK90_1257.
Step 18: 3-Oxododecanoyl-[acp] <=> (3R)-3-Hydroxydodecanoyl-[acyl-carrier protein]. (3R)-3-Hydroxydodecanoyl-[acyl-carrier protein] + NADP+ <=> 3-Oxododecanoyl-[acp] + NADPH + H+ (R04964, EC 1.1.1.100). Catalysed by 3-oxoacyl-[acyl-carrier protein] reductase: TK90_1259, TK90_0472.
Step 19: (3R)-3-Hydroxydodecanoyl-[acyl-carrier protein] <=> trans-Dodec-2-enoyl-[acp]. (3R)-3-Hydroxydodecanoyl-[acyl-carrier protein] <=> trans-Dodec-2-enoyl-[acp] + H2O (R04965, EC 4.2.1.59). Catalysed by 3-hydroxyacyl-[acyl-carrier protein] dehydratase / trans-2-decenoyl-[acyl-carrier protein] isomerase: TK90_0744; 3-hydroxyacyl-[acyl-carrier-protein] dehydratase: TK90_1486, TK90_0479.
Step 20: trans-Dodec-2-enoyl-[acp] <=> Dodecanoyl-[acyl-carrier protein]. Dodecanoyl-[acyl-carrier protein] + NAD+ <=> trans-Dodec-2-enoyl-[acp] + NADH + H+ (R04724, EC 1.3.1.9). Catalysed by enoyl-[acyl-carrier protein] reductase I: TK90_0598. Alternatively: Dodecanoyl-[acyl-carrier protein] + NADP+ <=> trans-Dodec-2-enoyl-[acp] + NADPH + H+ (R04725, EC 1.3.1.10). Catalysed by enoyl-[acyl-carrier protein] reductase I: TK90_0598.
Step 21: Dodecanoyl-[acyl-carrier protein] + Malonyl-[acyl-carrier protein] => 3-Oxotetradecanoyl-[acp]. Dodecanoyl-[acyl-carrier protein] + Malonyl-[acyl-carrier protein] <=> 3-Oxotetradecanoyl-[acp] + CO2 + Acyl-carrier protein (R04726, EC 2.3.1.179, 2.3.1.41). Catalysed by 3-oxoacyl-[acyl-carrier-protein] synthase I: TK90_0475; 3-oxoacyl-[acyl-carrier-protein] synthase II: TK90_1257.
Step 22: 3-Oxotetradecanoyl-[acp] <=> (3R)-3-Hydroxytetradecanoyl-[acyl-carrier protein]. (3R)-3-Hydroxytetradecanoyl-[acyl-carrier protein] + NADP+ <=> 3-Oxotetradecanoyl-[acp] + NADPH + H+ (R04566, EC 1.1.1.100). Catalysed by 3-oxoacyl-[acyl-carrier protein] reductase: TK90_1259, TK90_0472.
Step 23: (3R)-3-Hydroxytetradecanoyl-[acyl-carrier protein] <=> trans-Tetradec-2-enoyl-[acp]. (3R)-3-Hydroxytetradecanoyl-[acyl-carrier protein] <=> trans-Tetradec-2-enoyl-[acp] + H2O (R04568, EC 4.2.1.59). Catalysed by 3-hydroxyacyl-[acyl-carrier protein] dehydratase / trans-2-decenoyl-[acyl-carrier protein] isomerase: TK90_0744; 3-hydroxyacyl-[acyl-carrier-protein] dehydratase: TK90_1486, TK90_0479.
Step 24: trans-Tetradec-2-enoyl-[acp] <=> Tetradecanoyl-[acp]. Tetradecanoyl-[acp] + NAD+ <=> trans-Tetradec-2-enoyl-[acp] + NADH + H+ (R04966, EC 1.3.1.9). Catalysed by enoyl-[acyl-carrier protein] reductase I: TK90_0598. Alternatively: Tetradecanoyl-[acp] + NADP+ <=> trans-Tetradec-2-enoyl-[acp] + NADPH + H+ (R04967, EC 1.3.1.10). Catalysed by enoyl-[acyl-carrier protein] reductase I: TK90_0598.
Step 25: Tetradecanoyl-[acp] + Malonyl-[acyl-carrier protein] => 3-Oxohexadecanoyl-[acp]. Tetradecanoyl-[acp] + Malonyl-[acyl-carrier protein] <=> 3-Oxohexadecanoyl-[acp] + CO2 + Acyl-carrier protein (R04968, EC 2.3.1.179, 2.3.1.41). Catalysed by 3-oxoacyl-[acyl-carrier-protein] synthase I: TK90_0475; 3-oxoacyl-[acyl-carrier-protein] synthase II: TK90_1257.
Step 26: 3-Oxohexadecanoyl-[acp] <=> (3R)-3-Hydroxypalmitoyl-[acyl-carrier protein]. (3R)-3-Hydroxypalmitoyl-[acyl-carrier protein] + NADP+ <=> 3-Oxohexadecanoyl-[acp] + NADPH + H+ (R04543, EC 1.1.1.100). Catalysed by 3-oxoacyl-[acyl-carrier protein] reductase: TK90_1259, TK90_0472.
Step 27: (3R)-3-Hydroxypalmitoyl-[acyl-carrier protein] <=> trans-Hexadec-2-enoyl-[acp]. (3R)-3-Hydroxypalmitoyl-[acyl-carrier protein] <=> trans-Hexadec-2-enoyl-[acp] + H2O (R04544, EC 4.2.1.59). Catalysed by 3-hydroxyacyl-[acyl-carrier protein] dehydratase / trans-2-decenoyl-[acyl-carrier protein] isomerase: TK90_0744; 3-hydroxyacyl-[acyl-carrier-protein] dehydratase: TK90_1486, TK90_0479.
Step 28: trans-Hexadec-2-enoyl-[acp] <=> Hexadecanoyl-[acp]. Hexadecanoyl-[acp] + NAD+ <=> trans-Hexadec-2-enoyl-[acp] + NADH + H+ (R04969, EC 1.3.1.9). Catalysed by enoyl-[acyl-carrier protein] reductase I: TK90_0598. Alternatively: Hexadecanoyl-[acp] + NADP+ <=> trans-Hexadec-2-enoyl-[acp] + NADPH + H+ (R04970, EC 1.3.1.10). Catalysed by enoyl-[acyl-carrier protein] reductase I: TK90_0598.

Fatty acid biosynthesis, initiation (module M00082, complete in this genome)
Step 1: Acetyl-CoA <=> Malonyl-CoA. ATP + Acetyl-CoA + HCO3- <=> ADP + Orthophosphate + Malonyl-CoA (R00742, EC 6.4.1.2). Catalysed by acetyl-CoA carboxylase, biotin carboxylase subunit: TK90_2243; acetyl-CoA carboxylase carboxyl transferase subunit alpha: TK90_1479; acetyl-CoA carboxylase carboxyl transferase subunit beta: TK90_1332; acetyl-CoA carboxylase biotin carboxyl carrier protein: TK90_2242.
Step 2: Malonyl-CoA => Malonyl-[acyl-carrier protein]. Malonyl-CoA + Acyl-carrier protein <=> CoA + Malonyl-[acyl-carrier protein] (R01626, EC 2.3.1.39). Catalysed by [acyl-carrier-protein] S-malonyltransferase: TK90_1260.
Step 3: From the substrate of step 1: Acetyl-CoA => Acetyl-[acyl-carrier protein]. Reaction R01624. No gene is listed for this step.
Step 4: Acetyl-[acyl-carrier protein] + Malonyl-[acyl-carrier protein] => Acetoacetyl-[acp]. Reaction R04355 (TK90_0475, TK90_1257), as in step 1 of module M00083.
- Alternative to steps 3-4: Acetyl-CoA + Malonyl-[acyl-carrier protein] => Acetoacetyl-[acp]. Acetyl-CoA + Malonyl-[acyl-carrier protein] <=> Acetoacetyl-[acp] + CoA + CO2 (R10707, EC 2.3.1.180). Catalysed by 3-oxoacyl-[acyl-carrier-protein] synthase III: TK90_1601.

Further reactions
- Hexadecanoic acid => Palmitoyl-CoA. ATP + Hexadecanoic acid + CoA <=> AMP + Palmitoyl-CoA + Diphosphate (R01280, EC 6.2.1.3). Catalysed by long-chain-fatty-acid---CoA ligase: TK90_0673.
- Acyl-[acyl-carrier protein] + Malonyl-[acyl-carrier protein] => 3-Oxoacyl-[acyl-carrier protein]. Acyl-[acyl-carrier protein] + Malonyl-[acyl-carrier protein] <=> 3-Oxoacyl-[acyl-carrier protein] + CO2 + Acyl-carrier protein (R02768, EC 2.3.1.179, 2.3.1.41). Catalysed by 3-oxoacyl-[acyl-carrier-protein] synthase I: TK90_0475; 3-oxoacyl-[acyl-carrier-protein] synthase II: TK90_1257.
- 3-Oxoacyl-[acyl-carrier protein] <=> (3R)-3-Hydroxyacyl-[acyl-carrier protein]. (3R)-3-Hydroxyacyl-[acyl-carrier protein] + NADP+ <=> 3-Oxoacyl-[acyl-carrier protein] + NADPH + H+ (R02767, EC 1.1.1.100). Catalysed by 3-oxoacyl-[acyl-carrier protein] reductase: TK90_1259, TK90_0472.
- (3R)-3-Hydroxyacyl-[acyl-carrier protein] <=> trans-2,3-Dehydroacyl-[acyl-carrier protein]. (3R)-3-Hydroxyacyl-[acyl-carrier protein] <=> trans-2,3-Dehydroacyl-[acyl-carrier protein] + H2O (R10208, EC 4.2.1.59). Catalysed by 3-hydroxyacyl-[acyl-carrier protein] dehydratase / trans-2-decenoyl-[acyl-carrier protein] isomerase: TK90_0744; 3-hydroxyacyl-[acyl-carrier-protein] dehydratase: TK90_1486, TK90_0479.
- trans-2,3-Dehydroacyl-[acyl-carrier protein] <=> Acyl-[acyl-carrier protein]. Acyl-[acyl-carrier protein] + NAD+ <=> trans-2,3-Dehydroacyl-[acyl-carrier protein] + NADH + H+ (R01403, EC 1.3.1.9). Catalysed by enoyl-[acyl-carrier protein] reductase I: TK90_0598.
- trans-2,3-Dehydroacyl-[acyl-carrier protein] <=> Acyl-[acyl-carrier protein]. Acyl-[acyl-carrier protein] + NADP+ <=> trans-2,3-Dehydroacyl-[acyl-carrier protein] + NADPH + H+ (R01404, EC 1.3.1.10). Catalysed by enoyl-[acyl-carrier protein] reductase I: TK90_0598.
- Hexadecanoyl-[acp] + Malonyl-[acyl-carrier protein] => 3-Oxostearoyl-[acp]. Hexadecanoyl-[acp] + Malonyl-[acyl-carrier protein] <=> 3-Oxostearoyl-[acp] + Acyl-carrier protein + CO2 (R07762, EC 2.3.1.179, 2.3.1.41). Catalysed by 3-oxoacyl-[acyl-carrier-protein] synthase I: TK90_0475; 3-oxoacyl-[acyl-carrier-protein] synthase II: TK90_1257.
- 3-Oxostearoyl-[acp] <=> (3R)-3-Hydroxyoctadecanoyl-[acyl-carrier protein]. 3-Oxostearoyl-[acp] + NADPH + H+ <=> (3R)-3-Hydroxyoctadecanoyl-[acyl-carrier protein] + NADP+ (R07763, EC 1.1.1.100). Catalysed by 3-oxoacyl-[acyl-carrier protein] reductase: TK90_1259, TK90_0472.
- (3R)-3-Hydroxyoctadecanoyl-[acyl-carrier protein] <=> (2E)-Octadecenoyl-[acp]. (3R)-3-Hydroxyoctadecanoyl-[acyl-carrier protein] <=> (2E)-Octadecenoyl-[acp] + H2O (R07764, EC 2.3.1.-, 4.2.1.-). Catalysed by 3-hydroxyacyl-[acyl-carrier-protein] dehydratase: TK90_1486, TK90_0479.
- (2E)-Octadecenoyl-[acp] <=> Octadecanoyl-[acyl-carrier protein]. (2E)-Octadecenoyl-[acp] + NADH + H+ <=> Octadecanoyl-[acyl-carrier protein] + NAD+ (R07765, EC 1.3.1.9). Catalysed by enoyl-[acyl-carrier protein] reductase I: TK90_0598.
- trans-Dec-2-enoyl-[acp] <=> cis-Dec-3-enoyl-[acp] (R07639, EC 5.3.3.14). Catalysed by 3-hydroxyacyl-[acyl-carrier protein] dehydratase / trans-2-decenoyl-[acyl-carrier protein] isomerase: TK90_0744.
- Long-chain fatty acid => Long-chain acyl-CoA. ATP + Long-chain fatty acid + CoA <=> AMP + Diphosphate + Long-chain acyl-CoA (R00390, EC 6.2.1.3). Catalysed by long-chain-fatty-acid---CoA ligase: TK90_0673.

Other genes on the map
- TK90_1258: acyl carrier protein [K02078]
- TK90_0482: phosphopantetheine-binding protein [K02078]
- TK90_2521: conserved hypothetical protein [K02078]

Modules complete in this genome
- beta-Oxidation, acyl-CoA synthesis (M00086)
- Fatty acid biosynthesis, initiation (M00082)
- Fatty acid biosynthesis, elongation (M00083)
